Pathway: Terpenoid backbone biosynthesis - Paenibacillus mucilaginosus KNP414
KEGG pathway pms00900
Organism: Paenibacillus mucilaginosus KNP414 (Prokaryotes > Bacteria > Bacilli > Paenibacillus)
The steps and any description are KEGG's general ones. This genome's genes are matched to them by orthology.
Class: Metabolism > Metabolism of terpenoids and polyketides

Terpenoids, also known as isoprenoids, are a large class of natural products consisting of isoprene (C5) units. There are two biosynthetic pathways, the mevalonate pathway and the non-mevalonate pathway or the MEP/DOXP pathway, for the terpenoid building blocks: isopentenyl diphosphate (IPP) and dimethylallyl diphosphate (DMAPP). The action of prenyltransferases then generates higher-order building blocks: geranyl diphosphate (GPP), farsenyl diphosphate (FPP), and geranylgeranyl diphosphate (GGPP), which are the precursors of monoterpenoids (C10), sesquiterpenoids (C15), and diterpenoids (C20), respectively. Condensation of these building blocks gives rise to the precursors of sterols (C30) and carotenoids (C40). The MEP/DOXP pathway is absent in higher animals and fungi, but in green plants the MEP/DOXP and mevalonate pathways co-exist in separate cellular compartments. The MEP/DOXP pathway, operating in the plastids, is responsible for the formation of essential oil monoterpenes and linalyl acetate, some sesquiterpenes, diterpenes, and carotenoids and phytol. The mevalonate pathway, operating in the cytosol, gives rise to triterpenes, sterols, and most sesquiterpenes.

C5 isoprenoid biosynthesis, non-mevalonate pathway (module M00096, complete in this genome)
Step 1: D-Glyceraldehyde 3-phosphate + Pyruvate <=> 1-Deoxy-D-xylulose 5-phosphate. Pyruvate + D-Glyceraldehyde 3-phosphate <=> 1-Deoxy-D-xylulose 5-phosphate + CO2 (R05636, EC 2.2.1.7). Catalysed by 1-deoxy-D-xylulose-5-phosphate synthase: dxs (KNP414_02681).
Step 2: 1-Deoxy-D-xylulose 5-phosphate => 2-C-Methyl-D-erythritol 4-phosphate. 2-C-Methyl-D-erythritol 4-phosphate + NADP+ <=> 1-Deoxy-D-xylulose 5-phosphate + NADPH + H+ (R05688, EC 1.1.1.267). Catalysed by 1-deoxy-D-xylulose-5-phosphate reductoisomerase: dxr (KNP414_05780).
Step 3: 2-C-Methyl-D-erythritol 4-phosphate => 4-(Cytidine 5'-diphospho)-2-C-methyl-D-erythritol. 2-C-Methyl-D-erythritol 4-phosphate + CTP <=> 4-(Cytidine 5'-diphospho)-2-C-methyl-D-erythritol + Diphosphate (R05633, EC 2.7.7.60). Catalysed by 2-C-methyl-D-erythritol 4-phosphate cytidylyltransferase: KNP414_07548.
Step 4: 4-(Cytidine 5'-diphospho)-2-C-methyl-D-erythritol => 2-Phospho-4-(cytidine 5'-diphospho)-2-C-methyl-D-erythritol. 4-(Cytidine 5'-diphospho)-2-C-methyl-D-erythritol + ATP <=> 2-Phospho-4-(cytidine 5'-diphospho)-2-C-methyl-D-erythritol + ADP (R05634, EC 2.7.1.148). Catalysed by 4-diphosphocytidyl-2-C-methyl-D-erythritol kinase: ispE (KNP414_07606).
Step 5: 2-Phospho-4-(cytidine 5'-diphospho)-2-C-methyl-D-erythritol => 2-C-Methyl-D-erythritol 2,4-cyclodiphosphate. 2-Phospho-4-(cytidine 5'-diphospho)-2-C-methyl-D-erythritol <=> 2-C-Methyl-D-erythritol 2,4-cyclodiphosphate + CMP (R05637, EC 4.6.1.12). Catalysed by 2-C-methyl-D-erythritol 2,4-cyclodiphosphate synthase: ispF (KNP414_07547).
Step 6: 2-C-Methyl-D-erythritol 2,4-cyclodiphosphate => 1-Hydroxy-2-methyl-2-butenyl 4-diphosphate. 2-C-Methyl-D-erythritol 2,4-cyclodiphosphate + 2 Reduced ferredoxin <=> 1-Hydroxy-2-methyl-2-butenyl 4-diphosphate + H2O + 2 Oxidized ferredoxin (R08689, EC 1.17.7.1). Catalysed by (E)-4-hydroxy-3-methylbut-2-enyl-diphosphate synthase: ispG (KNP414_06481). Alternatively: 1-Hydroxy-2-methyl-2-butenyl 4-diphosphate + H2O + Oxidized flavodoxin <=> 2-C-Methyl-D-erythritol 2,4-cyclodiphosphate + Reduced flavodoxin (R10859, EC 1.17.7.3). Catalysed by (E)-4-hydroxy-3-methylbut-2-enyl-diphosphate synthase: ispG.
Step 7: 1-Hydroxy-2-methyl-2-butenyl 4-diphosphate => Isopentenyl diphosphate. 1-Hydroxy-2-methyl-2-butenyl 4-diphosphate + 2 Reduced ferredoxin + 2 H+ <=> Isopentenyl diphosphate + 2 Oxidized ferredoxin + H2O (R05884, EC 1.17.7.4). Catalysed by 4-hydroxy-3-methylbut-2-en-1-yl diphosphate reductase: ispH (KNP414_06751).
Step 8: Isopentenyl diphosphate <=> Dimethylallyl diphosphate (R01123, EC 5.3.3.2). Catalysed by isopentenyl-diphosphate Delta-isomerase: fni (KNP414_02762).

C10-C20 isoprenoid biosynthesis, bacteria (module M00364, complete in this genome)
Step 1: Dimethylallyl diphosphate + Isopentenyl diphosphate => Geranyl diphosphate. Dimethylallyl diphosphate + Isopentenyl diphosphate <=> Diphosphate + Geranyl diphosphate (R01658, EC 2.5.1.1). Catalysed by geranylgeranyl diphosphate synthase, type II: KNP414_02680.
Step 2: Geranyl diphosphate + Isopentenyl diphosphate => trans,trans-Farnesyl diphosphate. Geranyl diphosphate + Isopentenyl diphosphate <=> Diphosphate + trans,trans-Farnesyl diphosphate (R02003, EC 2.5.1.10). Catalysed by geranylgeranyl diphosphate synthase, type II: KNP414_02680.
Step 3: trans,trans-Farnesyl diphosphate + Isopentenyl diphosphate => Geranylgeranyl diphosphate. trans,trans-Farnesyl diphosphate + Isopentenyl diphosphate <=> Diphosphate + Geranylgeranyl diphosphate (R02061, EC 2.5.1.29). Catalysed by geranylgeranyl diphosphate synthase, type II: KNP414_02680.

Further reactions
* Acetyl-CoA <=> Acetoacetyl-CoA. 2 Acetyl-CoA <=> CoA + Acetoacetyl-CoA (R00238, EC 2.3.1.9). Catalysed by acetyl-CoA C-acetyltransferase: atoB (KNP414_02583).
* trans-Anhydromevalonate 5-phosphate => Isopentenyl phosphate. trans-Anhydromevalonate 5-phosphate <=> Isopentenyl phosphate + CO2 (R12895, EC 4.1.1.126). Catalysed by flavin prenyltransferase: KNP414_02783.
* 1-Hydroxy-2-methyl-2-butenyl 4-diphosphate => Dimethylallyl diphosphate. Dimethylallyl diphosphate + 2 Oxidized ferredoxin + H2O <=> 1-Hydroxy-2-methyl-2-butenyl 4-diphosphate + 2 Reduced ferredoxin + 2 H+ (R08210, EC 1.17.7.4). Catalysed by 4-hydroxy-3-methylbut-2-en-1-yl diphosphate reductase: ispH.
* trans,trans-Farnesyl diphosphate => di-trans,poly-cis-Undecaprenyl diphosphate. trans,trans-Farnesyl diphosphate + 8 Isopentenyl diphosphate <=> di-trans,poly-cis-Undecaprenyl diphosphate + 8 Diphosphate (R06447, EC 2.5.1.31). Catalysed by undecaprenyl diphosphate synthase: uppS (KNP414_05782).
* trans,trans-Farnesyl diphosphate => all-trans-Heptaprenyl diphosphate. trans,trans-Farnesyl diphosphate + 4 Isopentenyl diphosphate <=> all-trans-Heptaprenyl diphosphate + 4 Diphosphate (R09247, EC 2.5.1.30). Catalysed by heptaprenyl diphosphate synthase component 1: KNP414_02780; heptaprenyl diphosphate synthase component 2: KNP414_02784.

Compounds on the reference map, across all species
Pyruvate; Acetyl-CoA; D-Glyceraldehyde 3-phosphate; Isopentenyl diphosphate; Dimethylallyl diphosphate; Acetoacetyl-CoA; Geranyl diphosphate; Geranylgeranyl diphosphate; (S)-3-Hydroxy-3-methylglutaryl-CoA; (R)-Mevalonate; trans,trans-Farnesyl diphosphate; (R)-5-Phosphomevalonate; (2E,6E)-Farnesol; (R)-5-Diphosphomevalonate; all-trans-Hexaprenyl diphosphate; cis-1,4-Polyisoprene; 2-trans,6-trans-Farnesal; all-trans-Nonaprenyl diphosphate; all-trans-Octaprenyl diphosphate; all-trans-Heptaprenyl diphosphate; Protein C-terminal S-farnesyl-L-cysteine; di-trans,poly-cis-Undecaprenyl diphosphate; Protein C-terminal S-farnesyl-L-cysteine methyl ester; Phytyl diphosphate; ditrans,polycis-Polyprenyl diphosphate; Polyprenol; 2-C-Methyl-D-erythritol 4-phosphate; 4-(Cytidine 5'-diphospho)-2-C-methyl-D-erythritol; 2-Phospho-4-(cytidine 5'-diphospho)-2-C-methyl-D-erythritol; 1-Deoxy-D-xylulose 5-phosphate; 2-C-Methyl-D-erythritol 2,4-cyclodiphosphate; 1-Hydroxy-2-methyl-2-butenyl 4-diphosphate; Isoprene; 2-cis,6-trans-Farnesyl diphosphate; all-trans-Decaprenyl diphosphate; trans,octacis-Decaprenyl diphosphate; Farnesylcysteine; 2-cis,6-cis-Farnesyl diphosphate; tritrans,heptacis-Undecaprenyl diphosphate; trans,polycis-Polyprenyl diphosphate; S-Farnesyl protein; trans,trans-Farnesyl phosphate; Isopentenyl phosphate; (R)-Mevalonate 3-phosphate; (R)-Mevalonate 3,5-bisphosphate; trans-Anhydromevalonate 5-phosphate

Modules complete in this genome
* C10-C20 isoprenoid biosynthesis, bacteria (M00364)
* C5 isoprenoid biosynthesis, non-mevalonate pathway (M00096)

Related pathways
* Glycolysis / Gluconeogenesis; Steroid biosynthesis; Ubiquinone and other terpenoid-quinone biosynthesis; Cysteine and methionine metabolism; Carotenoid biosynthesis; Sesquiterpenoid and triterpenoid biosynthesis
